Organism: Solanum lycopersicum
Source: MapMan bin assignment (MapMan store resource 539)

Genes assigned to this bin (4):
LOC101259257, LOC101261402, Solyc02g088690, Solyc02g067080

MapMan bin: Carbohydrate metabolism > nucleotide sugar biosynthesis > UDP-D-glucuronic acid biosynthesis > UDP-D-glucose 6-dehydrogenase
Identifier: 3.13.3.1
Parent bin: Carbohydrate metabolism > nucleotide sugar biosynthesis > UDP-D-glucuronic acid biosynthesis
